Amino sugar and nucleotide sugar metabolism - Thermosynechococcus sp. NK55
KEGG pathway thn00520
Organism: Thermosynechococcus sp. NK55 (Prokaryotes > Bacteria > Cyanobacteriota > Thermosynechococcus)
Genes are placed on KEGG's reference pathway by orthology. The organism may not use every step.
Class: Metabolism > Glycan biosynthesis and metabolism

UDP-MurNAc biosynthesis, Fru-6P => UDP-MurNAc (module M00995, complete in this genome):
1) D-Fructose 6-phosphate => D-Glucosamine 6-phosphate. L-Glutamine + D-Fructose 6-phosphate <=> L-Glutamate + D-Glucosamine 6-phosphate (R00768, EC 2.6.1.16). Catalysed by glutamine---fructose-6-phosphate transaminase (isomerizing): glmS (NK55_04000).
2) D-Glucosamine 6-phosphate <=> alpha-D-Glucosamine 1-phosphate. alpha-D-Glucosamine 1-phosphate <=> D-Glucosamine 6-phosphate (R02060, EC 5.4.2.10). Catalysed by phosphoglucosamine mutase: glmM (NK55_05520).
3) alpha-D-Glucosamine 1-phosphate => N-Acetyl-alpha-D-glucosamine 1-phosphate. Acetyl-CoA + alpha-D-Glucosamine 1-phosphate <=> CoA + N-Acetyl-alpha-D-glucosamine 1-phosphate (R05332, EC 2.3.1.157). Catalysed by bifunctional UDP-N-acetylglucosamine pyrophosphorylase / glucosamine-1-phosphate N-acetyltransferase: glmU (NK55_09025).
4) N-Acetyl-alpha-D-glucosamine 1-phosphate => UDP-N-acetyl-alpha-D-glucosamine. UTP + N-Acetyl-alpha-D-glucosamine 1-phosphate <=> Diphosphate + UDP-N-acetyl-alpha-D-glucosamine (R00416, EC 2.7.7.23). Catalysed by bifunctional UDP-N-acetylglucosamine pyrophosphorylase / glucosamine-1-phosphate N-acetyltransferase: glmU.
5) UDP-N-acetyl-alpha-D-glucosamine => UDP-N-acetyl-3-(1-carboxyvinyl)-D-glucosamine. Phosphoenolpyruvate + UDP-N-acetyl-alpha-D-glucosamine <=> UDP-N-acetyl-3-(1-carboxyvinyl)-D-glucosamine + Orthophosphate (R00660, EC 2.5.1.7). Catalysed by UDP-N-acetylglucosamine 1-carboxyvinyltransferase: murA (NK55_10400).
6) UDP-N-acetyl-3-(1-carboxyvinyl)-D-glucosamine => UDP-N-acetylmuramate. UDP-N-acetylmuramate + NAD+ <=> UDP-N-acetyl-3-(1-carboxyvinyl)-D-glucosamine + NADH + H+ (R03191, EC 1.3.1.98). Catalysed by UDP-N-acetylmuramate dehydrogenase: murB (NK55_03535). Alternatively: UDP-N-acetylmuramate + NADP+ <=> UDP-N-acetyl-3-(1-carboxyvinyl)-D-glucosamine + NADPH + H+ (R03192, EC 1.3.1.98). Catalysed by UDP-N-acetylmuramate dehydrogenase: murB.

GDP-Man biosynthesis, Fru-6P => GDP-Man (module M01000, complete in this genome):
1) D-Fructose 6-phosphate <=> D-Mannose 6-phosphate. D-Mannose 6-phosphate <=> D-Fructose 6-phosphate (R00772, EC 5.3.1.8). Catalysed by mannose-1-phosphate guanylyltransferase / mannose-6-phosphate isomerase: rfbM (NK55_09405).
2) D-Mannose 6-phosphate <=> D-Mannose 1-phosphate (R01818, EC 5.4.2.8). Catalysed by mannose-1-phosphate guanylyltransferase / phosphomannomutase: NK55_07005.
3) D-Mannose 1-phosphate <=> GDP-mannose. GTP + D-Mannose 1-phosphate <=> Diphosphate + GDP-mannose (R00885, EC 2.7.7.13). Catalysed by mannose-1-phosphate guanylyltransferase: NK55_00035; mannose-1-phosphate guanylyltransferase / mannose-6-phosphate isomerase: rfbM; mannose-1-phosphate guanylyltransferase / phosphomannomutase: NK55_07005.

UDP-Glc biosynthesis, Glc => UDP-Glc (module M00549, complete in this genome):
1) alpha-D-Glucose => alpha-D-Glucose 6-phosphate. ATP + alpha-D-Glucose <=> ADP + alpha-D-Glucose 6-phosphate (R01786, EC 2.7.1.2). Catalysed by glucokinase: glcK-1 (NK55_04120).
2) alpha-D-Glucose 6-phosphate <=> D-Glucose 1-phosphate. D-Glucose 1-phosphate <=> alpha-D-Glucose 6-phosphate (R00959, EC 5.4.2.2). Catalysed by phosphoglucomutase: pgm (NK55_06580).
3) D-Glucose 1-phosphate <=> UDP-glucose. Reaction R00289. No gene is listed for this step.

UDP-GlcA/GalA biosynthesis, UDP-Glc => UDP-GlcA => UDP-GalA (module M00999, complete in this genome):
1) UDP-glucose => UDP-glucuronate. UDP-glucose + H2O + 2 NAD+ <=> UDP-glucuronate + 2 NADH + 2 H+ (R00286, EC 1.1.1.22). Catalysed by UDPglucose 6-dehydrogenase: ugdH (NK55_01380).
2) UDP-glucuronate <=> UDP-D-galacturonate (R01385, EC 5.1.3.6). Catalysed by UDP-glucuronate 4-epimerase: NK55_03805.

Further reactions:
- 1,6-Anhydro-N-acetyl-beta-muramate => N-Acetylmuramic acid 6-phosphate. ATP + 1,6-Anhydro-N-acetyl-beta-muramate + H2O <=> ADP + N-Acetylmuramic acid 6-phosphate (R12755, EC 2.7.1.170). Catalysed by anhydro-N-acetylmuramic acid kinase: anmK (NK55_02185).
- UDP-glucuronate => UDP-D-xylose. UDP-glucuronate <=> UDP-D-xylose + CO2 (R01384, EC 4.1.1.35). Catalysed by UDP-glucuronate decarboxylase: rfbB-1 (NK55_01375).
- UDP-glucose <=> UDP-alpha-D-galactose (R00291, EC 5.1.3.2). Catalysed by UDP-glucose 4-epimerase: galE (NK55_07665).
- UDP-N-acetyl-alpha-D-glucosamine <=> UDP-N-acetyl-D-mannosamine (R00420, EC 5.1.3.14). Catalysed by UDP-N-acetylglucosamine 2-epimerase (non-hydrolysing): NK55_08205.
- N-Acetyl-D-mannosamine 6-phosphate <=> N-Acetyl-D-glucosamine 6-phosphate. N-Acetyl-D-glucosamine 6-phosphate <=> N-Acetyl-D-mannosamine 6-phosphate (R02087, EC 5.1.3.9). Catalysed by N-acylglucosamine-6-phosphate 2-epimerase: nanE (NK55_07895).
- N-Acetyl-D-glucosamine 6-phosphate => D-Glucosamine 6-phosphate. N-Acetyl-D-glucosamine 6-phosphate + H2O <=> D-Glucosamine 6-phosphate + Acetate (R02059, EC 3.5.1.25). Catalysed by N-acetylglucosamine-6-phosphate deacetylase: nagA (NK55_08470).
- N-Acetylmuramic acid 6-phosphate <=> N-Acetyl-D-glucosamine 6-phosphate. (R)-Lactate + N-Acetyl-D-glucosamine 6-phosphate <=> N-Acetylmuramic acid 6-phosphate + H2O (R08555, EC 4.2.1.126). Catalysed by N-acetylmuramic acid 6-phosphate etherase: murQ (NK55_03495).
- alpha-D-Glucose 6-phosphate <=> beta-D-Fructose 6-phosphate (R02740, EC 5.3.1.9). Catalysed by glucose-6-phosphate isomerase: pgi (NK55_10095).
- alpha-D-Glucose 6-phosphate <=> D-Fructose 6-phosphate (R13199, EC 5.3.1.9). Catalysed by glucose-6-phosphate isomerase: pgi.
- D-Glucose 1-phosphate <=> ADP-glucose. ATP + D-Glucose 1-phosphate <=> Diphosphate + ADP-glucose (R00948, EC 2.7.7.27). Catalysed by glucose-1-phosphate adenylyltransferase: glgC (NK55_03325).
- D-Glucose 1-phosphate <=> CDP-glucose. CTP + D-Glucose 1-phosphate <=> Diphosphate + CDP-glucose (R00956, EC 2.7.7.33). Catalysed by glucose-1-phosphate cytidylyltransferase: NK55_10625.
- D-Glucose 1-phosphate => dTDP-glucose. dTTP + D-Glucose 1-phosphate <=> Diphosphate + dTDP-glucose (R02328, EC 2.7.7.24). Catalysed by glucose-1-phosphate thymidylyltransferase: rfbA (NK55_07120).
- UDP-glucose => UDP-6-sulfoquinovose. UDP-glucose + Sulfite <=> UDP-6-sulfoquinovose + H2O (R05775, EC 3.13.1.1). Catalysed by UDP-sulfoquinovose synthase: sqdB (NK55_09000).
- D-Fructose => D-Fructose 6-phosphate. ATP + D-Fructose <=> ADP + D-Fructose 6-phosphate (R00760, EC 2.7.1.4). Catalysed by fructokinase: NK55_02580.

Modules complete in this genome:
- UDP-Glc biosynthesis, Glc => UDP-Glc (M00549)
- UDP-GlcNAc biosynthesis, prokaryotes, Fru-6P => UDP-GlcNAc (M00909)
- UDP-MurNAc biosynthesis, Fru-6P => UDP-MurNAc (M00995)
- UDP-GlcA/GalA biosynthesis, UDP-Glc => UDP-GlcA => UDP-GalA (M00999)
- GDP-Man biosynthesis, Fru-6P => GDP-Man (M01000)
